dipyrromethane cofactor biosynthesis

Organism: Brachypodium distachyon
Source: BrachypodiumCyc table of 20230103 (computationally predicted pathway/genome database)

Reactions in order:
1. an apo-[hydroxymethylbilane synthase]-L-cysteine + preuroporphyrinogen => a [hydroxymethylbilane synthase] ES2 intermediate + H2O (RXN-21522)
   no enzyme is linked to this step in the database
2. a [hydroxymethylbilane synthase] ES2 intermediate + porphobilinogen => a [hydroxymethylbilane synthase] ES3 intermediate + ammonium (RXN-21523)
   enzyme: enzyme, encoded by Bradi3g05160
3. a [hydroxymethylbilane synthase] ES3 intermediate + porphobilinogen => a [hydroxymethylbilane synthase] ES4 intermediate + ammonium (RXN-21524)
   enzyme: enzyme, encoded by Bradi3g05160
4. a [hydroxymethylbilane synthase] ES4 intermediate + H2O => preuroporphyrinogen + a holo-[hydroxymethylbilane synthase] (RXN-21525)
   enzyme: enzyme, encoded by Bradi3g05160

Genes (1): Bradi3g05160

Identifier: PWY-8159
Pathway class: Enzyme Cofactor Biosynthesis
Evidence in the reference record: experimental
